KDO(2)-lipid A biosynthesis in Shewanella atlantica

Class: Glycolipid biosynthesis. Proteins placed by automatic annotation (unreviewed entries).

Sub-pathway: KDO(2)-lipid A from CMP-3-deoxy-D-manno-octulosonate and lipid IV(A)
Step 3 of 4: Kdo2-lipid IVA acyltransferase (EC 2.3.1.241). Genes: lpxL (EKG39_15405, A0A431W577)
  an alpha-Kdo-(2->4)-alpha-Kdo-(2->6)-lipid IVA + a fatty acyl-[ACP] = an alpha-Kdo-(2->4)-alpha-Kdo-(2->6)-(acyl)-lipid IVA + holo-[ACP] [RHEA:69396]
Step 4 of 4: acyl-Kdo2-lipid IVA acyltransferase (EC 2.3.1.243). Genes: msbB (EKG39_11325, A0A3S0KQA2)
  an alpha-Kdo-(2->4)-alpha-Kdo-(2->6)-(acyl)-lipid IVA + a fatty acyl-[ACP] = an alpha-Kdo-(2->4)-alpha-Kdo-(2->6)-lipid A + holo-[ACP] [RHEA:69400]

Not placed at a step:
Other members. Genes: acpP (EKG39_11465, A0A431W9K2)
